L-lysine biosynthesis via DAP pathway in Lacrimispora celerecrescens

Class: Amino-acid biosynthesis. Proteins placed by automatic annotation (unreviewed entries).

Sub-pathway: (S)-tetrahydrodipicolinate from L-aspartate
Step 1 of 4: aspartate kinase (EC 2.7.2.4). Genes: IO98_18935 (A0A084JH69), IO98_02810 (A0A084JRN5)
  L-aspartate + ATP = 4-phospho-L-aspartate + ADP [RHEA:23776]
Step 3 of 4: 4-hydroxy-tetrahydrodipicolinate synthase (EC 4.3.3.7). Genes: dapA (IO98_17555, A0A084JJ25), dapA (IO98_15955, A0A084JKH7), dapA (IO98_07670, A0A084JNV4)
  L-aspartate 4-semialdehyde + pyruvate = (2S,4S)-4-hydroxy-2,3,4,5-tetrahydrodipicolinate + H2O + H(+) [RHEA:34171]
Step 4 of 4: 4-hydroxy-tetrahydrodipicolinate reductase (EC 1.17.1.8). Genes: dapB (IO98_15950, A0A084JKH6)
  (S)-2,3,4,5-tetrahydrodipicolinate + NAD(+) + H2O = (2S,4S)-4-hydroxy-2,3,4,5-tetrahydrodipicolinate + NADH + H(+) [RHEA:35323]
  (S)-2,3,4,5-tetrahydrodipicolinate + NADP(+) + H2O = (2S,4S)-4-hydroxy-2,3,4,5-tetrahydrodipicolinate + NADPH + H(+) [RHEA:35331]

Sub-pathway: DL-2,6-diaminopimelate from (S)-tetrahydrodipicolinate
Step 1 of 1: diaminopimelate dehydrogenase (EC 1.4.1.16). Genes: IO98_19935 (A0A084JG56)
  meso-2,6-diaminopimelate + NADP(+) + H2O = (S)-2-amino-6-oxoheptanedioate + NH4(+) + NADPH + H(+) [RHEA:13561]

Sub-pathway: LL-2,6-diaminopimelate from (S)-tetrahydrodipicolinate (aminotransferase route)
Step 1 of 1: LL-diaminopimelate aminotransferase (EC 2.6.1.83). Genes: dapL (IO98_05825, A0A084JPL8)
  (2S,6S)-2,6-diaminopimelate + 2-oxoglutarate = (S)-2,3,4,5-tetrahydrodipicolinate + L-glutamate + H2O + H(+) [RHEA:23988]

Sub-pathway: DL-2,6-diaminopimelate from LL-2,6-diaminopimelate
Step 1 of 1: diaminopimelate epimerase (EC 5.1.1.7). Genes: dapF (IO98_05830, A0A084JPL9), dapF (IO98_05910, A0A084JPN3)
  (2S,6S)-2,6-diaminopimelate = meso-2,6-diaminopimelate [RHEA:15393]
